A KEGG organism pathway
Organism: Fopius arisanus (Eukaryotes > Animals > Insects > Hymenoptera)
Genes are placed on KEGG's reference pathway by orthology. The organism may not use every step.

## Reactions
- Hydrogen selenide => Selenophosphoric acid. ATP + Hydrogen selenide + H2O <=> AMP + Selenophosphoric acid + Orthophosphate (R03595, EC 2.7.9.3). Catalysed by selenide, water dikinase: Sps1 (105270998).
- O-Phosphoseryl-tRNA(Sec) + Selenophosphoric acid => L-Selenocysteinyl-tRNA(Sec). O-Phosphoseryl-tRNA(Sec) + Selenophosphoric acid + H2O <=> L-Selenocysteinyl-tRNA(Sec) + 2 Orthophosphate (R08224, EC 2.9.1.2). Catalysed by O-phospho-L-seryl-tRNASec:L-selenocysteinyl-tRNA synthase: SecS (105265502).
- Selenate => Adenylyl selenate. ATP + Selenate <=> Diphosphate + Adenylyl selenate (R04929, EC 2.7.7.4). Catalysed by 3'-phosphoadenosine 5'-phosphosulfate synthase: Papss (105271591).
- Se-Methyl-L-selenocysteine => Methaneselenol. Se-Methyl-L-selenocysteine + H2O <=> Pyruvate + Ammonia + Methaneselenol (R09366, EC 4.4.1.1, 4.4.1.13). Catalysed by kynurenine---oxoglutarate transaminase / cysteine-S-conjugate beta-lyase / glutamine---phenylpyruvate transaminase: Kyat (105267378); cystathionine gamma-lyase: Cth (105264538).
- Se-Methyl-L-selenocysteine => Methylselenopyruvate. Se-Methyl-L-selenocysteine + 4-Methylthio-2-oxobutanoic acid <=> Methylselenopyruvate + L-Methionine (R09373, EC 2.6.1.-). Catalysed by kynurenine---oxoglutarate transaminase / cysteine-S-conjugate beta-lyase / glutamine---phenylpyruvate transaminase: Kyat.
- L-Selenocystathionine => Selenohomocysteine. L-Selenocystathionine + H2O <=> Selenohomocysteine + Ammonia + Pyruvate (R04941, EC 4.4.1.13). Catalysed by kynurenine---oxoglutarate transaminase / cysteine-S-conjugate beta-lyase / glutamine---phenylpyruvate transaminase: Kyat.
- L-Selenomethionine => Methaneselenol. L-Selenomethionine + H2O <=> Methaneselenol + Ammonia + 2-Oxobutanoate (R04770, EC 4.4.1.1). Catalysed by cystathionine gamma-lyase: Cth.
- L-Selenomethionine => Selenomethionyl-tRNA(Met). ATP + L-Selenomethionine + tRNA(Met) <=> AMP + Diphosphate + Selenomethionyl-tRNA(Met) (R04773, EC 6.1.1.10). Catalysed by methionyl-tRNA synthetase: MetRS-m (105263515), MetRS (105274206).
- Selenite => Hydrogen selenide. Hydrogen selenide + 3 NADP+ + 3 H2O <=> Selenite + 3 NADPH + 5 H+ (R03596, EC 1.8.1.9). Catalysed by thioredoxin reductase (NADPH): Trxr1 (105271883).
- Methylselenic acid => Methaneselenol. 2 NADPH + 2 H+ + Methylselenic acid <=> 2 NADP+ + 2 H2O + Methaneselenol (R09372, EC 1.8.1.9). Catalysed by thioredoxin reductase (NADPH): Trxr1.

This pathway is Selenocompound metabolism - Fopius arisanus.
KEGG pathway fas00450
Class: Metabolism > Metabolism of other amino acids
